Organism: Elaeis guineensis
Source: MapMan bin assignment (PLAZA 5.0)

Aldolase (1):
p5.00_sc00356_p0025

Dehydratase (1):
p5.00_sc00027_p0071

MapMan bin: Amino acid metabolism > degradation > threonine
Identifier: 4.2.5
Parent bin: Amino acid metabolism > degradation
Child terms with annotated genes: Amino acid metabolism > degradation > threonine > threonine aldolase (1); Amino acid metabolism > degradation > threonine > threonine dehydratase (1)
